# Carbon fixation in photosynthetic organisms - Dickeya dadantii 3937
KEGG pathway ddd00710
Organism: Dickeya dadantii 3937 (Prokaryotes > Bacteria > Enterobacteria > Dickeya)
Genes are placed on KEGG's reference pathway by orthology. The organism may not use every step.
Class: Metabolism > Energy metabolism

CAM (Crassulacean acid metabolism), dark (module M00168, complete in this genome)
1. Phosphoenolpyruvate + CO2 => Oxaloacetate. Orthophosphate + Oxaloacetate <=> H2O + Phosphoenolpyruvate + CO2 (R00345, EC 4.1.1.31). Catalysed by phosphoenolpyruvate carboxylase: ppc (Dda3937_02057).
2. Oxaloacetate => (S)-Malate. (S)-Malate + NAD+ <=> Oxaloacetate + NADH + H+ (R00342, EC 1.1.1.37). Catalysed by malate dehydrogenase: mdh (Dda3937_03529).

Reductive pentose phosphate cycle (Calvin cycle) (module M00165, partly present)
1. CO2 + D-Ribulose 1,5-bisphosphate => 3-Phospho-D-glycerate. Reaction R00024. No gene is listed for this step.
2. 3-Phospho-D-glycerate => 3-Phospho-D-glyceroyl phosphate. ATP + 3-Phospho-D-glycerate <=> ADP + 3-Phospho-D-glyceroyl phosphate (R01512, EC 2.7.2.3). Catalysed by phosphoglycerate kinase: pgk (Dda3937_00414).
3. 3-Phospho-D-glyceroyl phosphate => D-Glyceraldehyde 3-phosphate. D-Glyceraldehyde 3-phosphate + Orthophosphate + NAD+ <=> 3-Phospho-D-glyceroyl phosphate + NADH + H+ (R01061, EC 1.2.1.12). Catalysed by glyceraldehyde 3-phosphate dehydrogenase (phosphorylating): gapA (Dda3937_03335).
4. D-Glyceraldehyde 3-phosphate <=> Glycerone phosphate (R01015, EC 5.3.1.1). Catalysed by triosephosphate isomerase (TIM): tpiA (Dda3937_03871).
5. D-Glyceraldehyde 3-phosphate + Glycerone phosphate => D-Fructose 1,6-bisphosphate. D-Fructose 1,6-bisphosphate <=> Glycerone phosphate + D-Glyceraldehyde 3-phosphate (R01068, EC 4.1.2.13). Catalysed by fructose-bisphosphate aldolase, class II: fbaA (Dda3937_00413).
6. D-Fructose 1,6-bisphosphate => D-Fructose 6-phosphate. D-Fructose 1,6-bisphosphate + H2O <=> D-Fructose 6-phosphate + Orthophosphate (R00762, EC 3.1.3.11). Catalysed by fructose-1,6-bisphosphatase II: glpX (Dda3937_03875); fructose-1,6-bisphosphatase I: fbp (Dda3937_00427).
7. D-Fructose 6-phosphate + D-Glyceraldehyde 3-phosphate <=> D-Erythrose 4-phosphate + D-Xylulose 5-phosphate (R01067, EC 2.2.1.1). Catalysed by transketolase: Dda3937_04318, Dda3937_00659, Dda3937_01333, Dda3937_01334, tktA (Dda3937_00416).
8. D-Erythrose 4-phosphate + Glycerone phosphate => Sedoheptulose 1,7-bisphosphate. Sedoheptulose 1,7-bisphosphate <=> Glycerone phosphate + D-Erythrose 4-phosphate (R01829, EC 4.1.2.13). Catalysed by fructose-bisphosphate aldolase, class II: fbaA.
9. From the product of step 7: D-Erythrose 4-phosphate + D-Fructose 6-phosphate => Sedoheptulose 7-phosphate + D-Glyceraldehyde 3-phosphate. Sedoheptulose 7-phosphate + D-Glyceraldehyde 3-phosphate <=> D-Erythrose 4-phosphate + D-Fructose 6-phosphate (R08575, EC 2.2.1.2). Catalysed by transaldolase: talA (Dda3937_01398), talB (Dda3937_00390).
10. From the product of step 8: Sedoheptulose 1,7-bisphosphate => Sedoheptulose 7-phosphate. Reaction R01845. No gene is listed for this step.
11. Sedoheptulose 7-phosphate + D-Glyceraldehyde 3-phosphate <=> D-Ribose 5-phosphate + D-Xylulose 5-phosphate (R01641, EC 2.2.1.1). Catalysed by transketolase: Dda3937_04318, Dda3937_00659, Dda3937_01333, Dda3937_01334, tktA.
12. D-Ribose 5-phosphate <=> D-Ribulose 5-phosphate (R01056, EC 5.3.1.6). Catalysed by ribose 5-phosphate isomerase A: rpiA (Dda3937_00408).
13. From the product of step 11: D-Xylulose 5-phosphate => D-Ribulose 5-phosphate. D-Ribulose 5-phosphate <=> D-Xylulose 5-phosphate (R01529, EC 5.1.3.1). Catalysed by ribulose-phosphate 3-epimerase: rpe (Dda3937_04186).
14. D-Ribulose 5-phosphate => D-Ribulose 1,5-bisphosphate. ATP + D-Ribulose 5-phosphate <=> ADP + D-Ribulose 1,5-bisphosphate (R01523, EC 2.7.1.19). Catalysed by phosphoribulokinase: prkB (Dda3937_00544).

Further reactions
* Oxaloacetate => Phosphoenolpyruvate. ATP + Oxaloacetate <=> ADP + Phosphoenolpyruvate + CO2 (R00341, EC 4.1.1.49). Catalysed by phosphoenolpyruvate carboxykinase (ATP): pck (Dda3937_00356).
* (S)-Malate <=> Pyruvate + CO2. (S)-Malate + NADP+ <=> Pyruvate + CO2 + NADPH + H+ (R00216, EC 1.1.1.40). Catalysed by malate dehydrogenase (oxaloacetate-decarboxylating)(NADP+): maeB (Dda3937_01399).

Modules complete in this genome
* CAM (Crassulacean acid metabolism), dark (M00168)
